A KEGG organism pathway
Organism: Erwinia amylovora ATCC 49946 (Prokaryotes > Bacteria > Enterobacteria > Erwinia)
The steps and any description are KEGG's general ones. This genome's genes are matched to them by orthology.

## Reactions
Ammonia => L-Glutamine. ATP + L-Glutamate + Ammonia <=> ADP + Orthophosphate + L-Glutamine (R00253, EC 6.3.1.2). Catalysed by glutamine synthetase: glnA (EAM_0032).
L-Glutamate <=> Ammonia. L-Glutamate + NAD+ + H2O <=> 2-Oxoglutarate + Ammonia + NADH + H+ (R00243, EC 1.4.1.3). Catalysed by glutamate dehydrogenase (NAD(P)+): EAM_1723.
L-Glutamate <=> Ammonia. L-Glutamate + NADP+ + H2O <=> 2-Oxoglutarate + Ammonia + NADPH + H+ (R00248, EC 1.4.1.13, 1.4.1.3). Catalysed by glutamate dehydrogenase (NAD(P)+): EAM_1723; glutamate synthase (NADPH) large chain: gltA (EAM_3111).
L-Glutamine => L-Glutamate. 2 L-Glutamate + NADP+ <=> L-Glutamine + 2-Oxoglutarate + NADPH + H+ (R00114, EC 1.4.1.13). Catalysed by glutamate synthase (NADPH) large chain: gltA.
CO2 => HCO3-. HCO3- + H+ <=> CO2 + H2O (R10092, EC 4.2.1.1). Catalysed by carbonic anhydrase: EAM_0510, can (EAM_0784), cynT (EAM_1742).

## Compounds on the reference map, across all species
Oxygen; CO2; Ammonia; L-Glutamate; Formate; L-Glutamine; Nitrite; Carbamoyl phosphate; Hydroxylamine; Nitrate; HCO3-; Formamide; Nitric oxide; Nitrogen; Nitrile; Nitrous oxide; Cyanate; Carbamate; Hydrazine; Nitroalkane

This pathway is Nitrogen metabolism - Erwinia amylovora ATCC 49946.
KEGG pathway eay00910
Class: Metabolism > Energy metabolism

The biological process of the nitrogen cycle is a complex interplay among many microorganisms catalyzing different reactions, where nitrogen is found in various oxidation states ranging from +5 in nitrate to -3 in ammonia. The core nitrogen cycle involves four reduction pathways and two oxidation pathways. Nitrogen fixation is the process of reducing atmospheric molecular nitrogen to ammonia, a biologically useful reduced form incorporated into amino acids and other vital compounds. The ability of fixing atmospheric nitrogen by the nitrogenase enzyme complex is present in restricted prokaryotes (diazotrophs). The other reduction pathways are assimilatory nitrate reduction and dissimilatory nitrate reduction both for conversion to ammonia, and denitrification. Denitrification is a respiration in which nitrate or nitrite is reduced as a terminal electron acceptor under low oxygen or anoxic conditions, producing gaseous nitrogen compounds (N2, NO and N2O) to the atmosphere. The two oxidation pathways are nitrification and anaerobic ammonium oxidation (anammox). Nitrification is the oxidation of ammonia (NH3) with oxygen into nitrite followed by the oxidation of nitrite into nitrate. The first step is performed by ammonia-oxidizing microorganisms (e.g., Nitrosomonas and Nitrosococcus) and the second step by nitrite-oxidizing microorganisms (e.g., Nitrobacter). Anammox is a biochemical process of oxidizing ammonium (NH4+) into dinitrogen gas (N2) using nitrite as an electron acceptor. It occurs in the anammoxosome, a membrane bound compartment inside the cytoplasm, of anammox bacteria (e.g., Planctomycetes).

## Related pathways
Arginine biosynthesis; Alanine, aspartate and glutamate metabolism; Cyanoamino acid metabolism; Glyoxylate and dicarboxylate metabolism; Methane metabolism; Other carbon fixation pathways
